Pathway: Integrated stress response (ISR) signaling pathway - Candidatus Nitrososphaera gargensis
KEGG pathway nga04156
Organism: Candidatus Nitrososphaera gargensis (Prokaryotes > Archaea > Nitrososphaerota > Nitrososphaera)
The steps and any description are KEGG's general ones. This genome's genes are matched to them by orthology.
Class: Cellular Processes > Cell growth and death

## Genes
- eif2a (Ngar_c17950): translation initiation factor 2, subunit alpha [K03237]
- eif2b (Ngar_c30420): translation initiation factor 2, subunit beta [K03238]
- eif2g (Ngar_c05820): translation initiation factor 2, subunit gamma [K03242]
- trnM1 (Ngar_c04480): tRNA-Met [K14230]
- trnM2 (Ngar_c11640): tRNA-Met [K14230]
- dnaK (Ngar_c30350): chaperone protein Dank [K04043]
- ths (Ngar_c00930): archaeal thermosome [K04077; EC 5.6.1.7]
- thsA1 (Ngar_c05300): archaeal thermosome [K04077; EC 5.6.1.7]
- thsB (Ngar_c06140): putative chaperonin Hsp60/Cpn60/TCP-1 [K04077; EC 5.6.1.7]
- thsA2 (Ngar_c20600): archaeal thermosome [K04077; EC 5.6.1.7]
- thsA3 (Ngar_c25880): archaeal thermosome [K04077; EC 5.6.1.7]
- thsA4 (Ngar_c28160): archaeal thermosome [K04077; EC 5.6.1.7]
- thsA5 (Ngar_c28900): archaeal thermosome [K04077; EC 5.6.1.7]
